Target: Nmes1
Organism: Mus musculus (translated from human by orthology)
Evidence: text mining, prediction, high-throughput screens or automatic expansion of pathway diagrams; not curated as such by hand
Identifier: Q810Q5
Protein name: Cytochrome c oxidase associated subunit FA4L3

Text-mined or predicted regulation:
- Transcription factors without a cited paper, each regulates transcription of Nmes1: Cebpa, Foxp1 [PAZAR, DoRothEA confidence D]; Ctcf [ENCODE-proximal, JASPAR, PAZAR, DoRothEA confidence C]